Organism: Sarcina JB2, genome GCF_015708635.1 (Clostridia); 8 of 12 orthologous groups of one pathway present.

- ModA, ABC-type molybdate transport system, periplasmic component (COG0725): HH195_RS08520 (WP_243278496.1, 269 aa)
- ModB, ABC-type molybdate transport system, permease component (COG4149): HH195_RS08515 (WP_196370851.1, 225 aa)
- MoaA, GTP 3',8-cyclase MoaA (COG2896; EC 4.1.99.22): HH195_RS05545 (WP_196370083.1, 318 aa)
  GTP + AH2 + S-adenosyl-L-methionine = (8S)-3',8-cyclo-7,8-dihydroguanosine 5'-triphosphate + 5'-deoxyadenosine + L-methionine + A + H(+)
- MoaC, Molybdenum cofactor biosynthesis enzyme MoaC (COG0315; EC 4.6.1.17): HH195_RS10445 (WP_196371035.1, 158 aa)
  (8S)-3',8-cyclo-7,8-dihydroguanosine 5'-triphosphate = cyclic pyranopterin phosphate + diphosphate
- MobA, Molybdopterin-guanine dinucleotide biosynthesis protein A (COG0746; EC 2.7.7.77): HH195_RS10465 (WP_055258824.1, 190 aa)
  Mo-molybdopterin + GTP + H(+) = Mo-molybdopterin guanine dinucleotide + diphosphate
- MobB, Molybdopterin-guanine dinucleotide biosynthesis adapter protein (COG1763): HH195_RS10460 (WP_055258822.1, 162 aa)
- MoeA, Molybdopterin Mo-transferase (COG0303; EC 2.10.1.1): HH195_RS10450 (WP_055258818.1, 338 aa), HH195_RS10470 (WP_196371037.1, 399 aa)
  adenylyl-molybdopterin + molybdate = Mo-molybdopterin + AMP + H(+)
- MoaB, Molybdopterin adenylyltransferase MoaB/MogA (COG0521; EC 2.7.7.75): HH195_RS10455 (WP_196371036.1, 163 aa)
  molybdopterin + ATP + H(+) = adenylyl-molybdopterin + diphosphate
Not found in this genome: ModC (COG4148), MoaE (COG0314), MoaD (COG1977), ThiF (COG0476)

Pathway or system: Molybdopterin biosynthesis.
